Pentose phosphate pathway in Chitinophaga silvatica

Class: Carbohydrate degradation. Proteins placed by automatic annotation (unreviewed entries).

Sub-pathway: D-ribose 5-phosphate from D-ribulose 5-phosphate (non-oxidative stage)
Step 1 of 1: ribose-5-phosphate isomerase (EC 5.3.1.6). Genes: rpiA (DVR12_15295, A0A3E1Y9D1)
  aldehydo-D-ribose 5-phosphate = D-ribulose 5-phosphate [RHEA:14657]

Sub-pathway: D-ribulose 5-phosphate from D-glucose 6-phosphate (oxidative stage)
Step 1 of 3: glucose-6-phosphate dehydrogenase (NADP(+)) (EC 1.1.1.49); glucose-6-phosphate dehydrogenase [NAD(P)(+)] (EC 1.1.1.363). Genes: zwf (DVR12_15765, A0A3E1Y871)
  D-glucose 6-phosphate + NADP(+) = 6-phospho-D-glucono-1,5-lactone + NADPH + H(+) [RHEA:15841]
Step 2 of 3: 6-phosphogluconolactonase (EC 3.1.1.31). Genes: pgl (DVR12_15770, A0A3E1Y888)
  6-phospho-D-glucono-1,5-lactone + H2O = 6-phospho-D-gluconate + H(+) [RHEA:12556]
Step 3 of 3: phosphogluconate dehydrogenase (NADP(+)-dependent, decarboxylating) (EC 1.1.1.44). Genes: DVR12_15760 (A0A3E1Y856)
  6-phospho-D-gluconate + NADP(+) = D-ribulose 5-phosphate + CO2 + NADPH [RHEA:10116]
